One subsystem of EMBL GEMs Asanoa ishikariensis DSM 44718, a genome-scale metabolic model of Asanoa ishikariensis DSM 44718: 22 reactions and 36 genes.
The model file names no subsystems; reactions are grouped by the subsystem or pathway that their identifiers have in BiGG, VMH, KEGG or MetaCyc, so a group may be only a fragment of its pathway.

reaction | equation | compartment | EC | gene rule | PMID
Alcohol dehydrogenase (ethanol, NADP) | Ethanol + NADP+ <=> Acetaldehyde + H+ + NADPH | cytosol | 1.1.1.1, 1.1.1.184, 1.1.1.2 | WP_090800070.1 or WP_090800634.1 | -
Enolase | D-Glycerate 2-phosphate <=> H2O + Phosphoenolpyruvate | cytosol | 4.2.1.11 | WP_090788240.1 | -
Pyruvate kinase | ADP + H+ + Phosphoenolpyruvate => ATP + Pyruvate | cytosol | 2.7.1.40 | WP_090790036.1 or WP_090790633.1 | -
Pyruvate dehydrogenase | CoA + NAD+ + Pyruvate => Acetyl-CoA + CO2 + NADH | cytosol | 2.3.1.12 | WP_090790073.1 and WP_090790281.1 and WP_090803104.1 | -
Pyruvate-ferredoxin oxidoreductase | CoA + Pyruvate + 2 Oxidized ferredoxin => Acetyl-CoA + CO2 + H+ + 2 Reduced ferredoxin | cytosol | 1.2.7.1, 1.2.7.11 | - | -
Phosphoenolpyruvate synthase | ATP + H2O + Pyruvate => AMP + 2 H+ + Phosphoenolpyruvate + Phosphate | cytosol | 2.7.9.2 | WP_090798947.1 or WP_090800701.1 | -
Fructose-bisphosphate aldolase | D-Fructose 1,6-bisphosphate <=> Dihydroxyacetone phosphate + Glyceraldehyde 3-phosphate | cytosol | 4.1.2.13 | WP_090802975.1 or WP_090804565.1 | -
Triose-phosphate isomerase | Dihydroxyacetone phosphate <=> Glyceraldehyde 3-phosphate | cytosol | 5.3.1.1 | WP_090790832.1 | -
Glyceraldehyde-3-phosphate dehydrogenase | Glyceraldehyde 3-phosphate + NAD+ + Phosphate <=> 3-Phospho-D-glyceroyl phosphate + H+ + NADH | cytosol | 1.2.1.59 | WP_090791508.1 | -
Phosphoglycerate kinase | 3-Phospho-D-glycerate + ATP <=> 3-Phospho-D-glyceroyl phosphate + ADP | cytosol | 2.7.2.3 | WP_090790831.1 | -
Fructose-bisphosphatase | D-Fructose 1,6-bisphosphate + H2O => D-Fructose 6-phosphate + Phosphate | cytosol | 3.1.3.11 | WP_090792357.1 or WP_090792839.1 | -
Glucose 6 phosphate isomerase | Beta D glucose 6 phosphate <=> D-Fructose 6-phosphate | cytosol | 5.3.1.9 | WP_090791511.1 | -
Glucose-6-phosphate isomerase | D-Glucose 6-phosphate <=> D-Fructose 6-phosphate | cytosol | 5.3.1.9 | WP_090791511.1 or WP_090802305.1 | -
Glycine-cleavage complex | NAD+ + Dihydrolipolprotein => H+ + NADH + Lipoylprotein | cytosol | 1.8.1.4 | WP_090792206.1 and WP_090796111.1 | -
Hexokinase (D-glucose:ATP) | ATP + D-Glucose => ADP + D-Glucose 6-phosphate + H+ | cytosol | 2.7.1.2 | WP_089249542.1 or WP_090790385.1 or WP_090800899.1 or WP_090804257.1 | -
PEPCK re | GTP + Oxaloacetate => CO2 + GDP + Phosphoenolpyruvate | cytosol | 4.1.1.32 | WP_090792314.1 | -
Phosphoglycerate mutase | D-Glycerate 2-phosphate <=> 3-Phospho-D-glycerate | cytosol | 5.4.2.12 | WP_090789468.1 or WP_090790174.1 or WP_090791647.1 or WP_090796250.1 | -
1,4-alpha-glucan branching enzyme (glycogen -> bglycogen) | Glycogen => Branching glycogen | cytosol | 2.4.1.18 | WP_090798659.1 | -
Glycogen debranching enzyme (bglycogen -> glycogen) | Branching glycogen => Glycogen | cytosol | 2.4.1.18 | WP_090796454.1 or WP_090800304.1 | -
Glycogen phosphorylase | Glycogen + Phosphate => D-Glucose 1-phosphate | cytosol | - | WP_090798659.1 | -
Glucose-1-phosphate adenylyltransferase | ATP + D-Glucose 1-phosphate + H+ => ADPglucose + Diphosphate | cytosol | 2.7.7.27 | WP_090791880.1 or WP_090798661.1 | -
Glycogen synthase (ADPGlc) | ADPglucose => ADP + Glycogen + H+ | cytosol | 2.4.1.21 | WP_090789332.1 | -

Genes: WP_090800070.1, WP_090800634.1, WP_090788240.1, WP_090802975.1, WP_090804565.1, WP_090792357.1, WP_090792839.1, WP_090791511.1, WP_090791508.1, WP_090792206.1, WP_090796111.1, WP_090798659.1, WP_090789332.1, WP_090796454.1, WP_090800304.1, WP_090791880.1, WP_090798661.1, WP_089249542.1, WP_090790385.1, WP_090800899.1, WP_090804257.1, WP_090790073.1, WP_090790281.1, WP_090803104.1, WP_090792314.1, WP_090802305.1, WP_090790831.1, WP_090789468.1, WP_090790174.1, WP_090791647.1, WP_090796250.1, WP_090798947.1, WP_090800701.1, WP_090790036.1, WP_090790633.1, WP_090790832.1

Subsystem: Glycolysis / Gluconeogenesis